Organism: Parapedobacter luteus. Proteins placed by automatic annotation (unreviewed entries).

Member: methylisocitrate lyase (EC 4.1.3.30). Genes: prpB (SAMN05660226_00752, A0A1T5AHF6)
  (2S,3R)-3-hydroxybutane-1,2,3-tricarboxylate = pyruvate + succinate [RHEA:16809]

Pathway: propanoate degradation (organic acid metabolism) in Parapedobacter luteus.
